Organism: Jinshanibacter zhutongyuii CF-458, genome GCF_004295645.1 (Gammaproteobacteria); 18 of 21 orthologous groups of one pathway present.

- RpsA, Ribosomal protein S1 (COG0539): EKN56_RS05050 (WP_130590811.1, 561 aa)
- RpsB, Ribosomal protein S2 (COG0052): EKN56_RS04045 (WP_130590634.1, 241 aa)
- RpsC, Ribosomal protein S3 (COG0092): EKN56_RS18540 (WP_108900580.1, 233 aa)
- RpsD, Ribosomal protein S4 or related protein (COG0522): EKN56_RS18450 (WP_130593136.1, 206 aa)
- RpsE, Ribosomal protein S5 (COG0098): EKN56_RS18485 (WP_029095690.1, 166 aa)
- RpsF, Ribosomal protein S6 (COG0360): EKN56_RS01735 (WP_108901257.1, 133 aa)
- RpsG, Ribosomal protein S7 (COG0049): EKN56_RS18595 (WP_108900587.1, 156 aa)
- RpsH, Ribosomal protein S8 (COG0096): EKN56_RS18500 (WP_130593142.1, 130 aa)
- RpsI, Ribosomal protein S9 (COG0103): EKN56_RS16065 (WP_130592718.1, 130 aa)
- RpsJ, Ribosomal protein S10 (COG0051): EKN56_RS18575 (WP_001181005.1, 103 aa)
- RpsL, Ribosomal protein S12 (COG0048): EKN56_RS18600 (WP_047779685.1, 124 aa)
- RpsM, Ribosomal protein S13 (COG0099): EKN56_RS18460 (WP_130593137.1, 118 aa)
- RpsN, Ribosomal protein S14 (COG0199): EKN56_RS18505 (WP_047779700.1, 101 aa)
- RpsO, Ribosomal protein S15P/S13E (COG0184): EKN56_RS02170 (WP_047779836.1, 89 aa)
- RpsP, Ribosomal protein S16 (COG0228): EKN56_RS16780 (WP_130592857.1, 82 aa)
- RpsQ, Ribosomal protein S17 (COG0186): EKN56_RS18525 (WP_108900579.1, 84 aa)
- RpsS, Ribosomal protein S19 (COG0185): EKN56_RS18550 (WP_029095678.1, 92 aa)
- RpsT, Ribosomal protein S20 (COG0268): EKN56_RS14175 (WP_130592380.1, 86 aa)
Not found in this genome: RpsK (COG0100), RpsR (COG0238), RpsU (COG0828)

Pathway or system: Ribosome 30S subunit.
